Pathway: Toluene degradation - Mycobacterium lepromatosis
KEGG pathway mlm00623
Organism: Mycobacterium lepromatosis (Prokaryotes > Bacteria > Actinomycetota > Mycobacterium)
The steps and any description are KEGG's general ones. This genome's genes are matched to them by orthology.
Class: Metabolism > Xenobiotics biodegradation and metabolism

## Reactions
- 3-Chloro-2-methyldienelactone => 3-Chloro-2-methylmaleylacetate. 3-Chloro-2-methyldienelactone + H2O <=> 3-Chloro-2-methylmaleylacetate (R09220, EC 3.1.1.45). Catalysed by carboxymethylenebutenolidase: MLPF_2079.
- 2-Chloro-5-methyl-cis-dienelactone => 2-Chloro-5-methylmaleylacetate. 2-Chloro-5-methyl-cis-dienelactone + H2O <=> 2-Chloro-5-methylmaleylacetate (R09222, EC 3.1.1.45). Catalysed by carboxymethylenebutenolidase: MLPF_2079.
